Glycolysis in Actinomadura hibisca NBRC 15177
Subsystem of EMBL GEMs Actinomadura hibisca NBRC 15177, a genome-scale metabolic model of Actinomadura hibisca NBRC 15177. It holds 3 reactions and 2 genes.
The model file names no subsystems; reactions are grouped by the subsystem or pathway that their identifiers have in BiGG, VMH, KEGG or MetaCyc, so a group may be only a fragment of its pathway.

1. Dehydrogluconokinase (2DHGLCK), EC 2.7.1.13
   ATP + 2 H+ + 2-Dehydro-D-gluconate -> ADP + 6-Phospho-2-dehydro-D-gluconate  (cytosol)
   Genes: WP_067490358.1

2. Phosphogluconate 2 dehydrogenase (PGLCNDH), EC 1.1.1.43
   NADPH + 6-Phospho-2-dehydro-D-gluconate <-> 6-Phospho-D-gluconate + 2 H+ + NADP+  (cytosol)
   Genes: WP_067489155.1

3. GADktpp, EC 1.1.99.3
   FAD [cytosol] + D-Gluconate [periplasm] <-> FADH2 [cytosol] + 2-Dehydro-D-gluconate [periplasm]